# Carbapenem biosynthesis - Streptomyces prasinus
KEGG pathway spra00332
Organism: Streptomyces prasinus (Prokaryotes > Bacteria > Actinomycetota > Streptomyces)
Genes are placed on KEGG's reference pathway by orthology. The organism may not use every step.
Class: Metabolism > Biosynthesis of other secondary metabolites

Carbapenems are broad-spectrum beta-lactam antibiotics, which are often considered as the antibiotics of last resort. A naturally occurring carbapenem, thienamycin, was first discovered in Streptomyces cattleya. This diagram shows how a simple carbapenem, carbapenem-3-carboxylate, is synthesized from malonyl-CoA and pyrroline-5-carboxylate. For structurally complex carbapenems, such as thienamycin, olivanic acid, epi-thienamycin and carbapenems of the OA-6129 group, uncertainty remains about the mechanism and timing for the inversion of the C-5 carbapenam bridgehead, the desaturation of the C-2/C-3 bond and the attachment of the C-2 and C-6 side chains.

Reactions:
  L-Glutamate => L-Glutamyl 5-phosphate. ATP + L-Glutamate <=> ADP + L-Glutamyl 5-phosphate (R00239, EC 2.7.2.11). Catalysed by glutamate 5-kinase: CP972_12280.
  L-Glutamyl 5-phosphate => L-Glutamate 5-semialdehyde. L-Glutamate 5-semialdehyde + Orthophosphate + NADP+ <=> L-Glutamyl 5-phosphate + NADPH + H+ (R03313, EC 1.2.1.41). Catalysed by glutamate-5-semialdehyde dehydrogenase: CP972_12270.
